Pathway: Tryptophan metabolism - Telmatocola sphagniphila
KEGG pathway tsph00380
Organism: Telmatocola sphagniphila (Prokaryotes > Bacteria > Planctomycetota > Telmatocola)
Genes are placed on KEGG's reference pathway by orthology. The organism may not use every step.
Class: Metabolism > Amino acid metabolism

## Reactions
L-Formylkynurenine => L-Kynurenine. L-Formylkynurenine + H2O <=> Formate + L-Kynurenine (R01959, EC 3.5.1.9). Catalysed by arylformamidase: KIH39_26340.
5-Hydroxy-L-tryptophan => Serotonin. 5-Hydroxy-L-tryptophan <=> Serotonin + CO2 (R02701, EC 4.1.1.28). Catalysed by aromatic-L-amino-acid/L-tryptophan decarboxylase: KIH39_17370.
L-Tryptophan => Tryptamine. L-Tryptophan <=> Tryptamine + CO2 (R00685, EC 4.1.1.105, 4.1.1.28). Catalysed by aromatic-L-amino-acid/L-tryptophan decarboxylase: KIH39_17370.
3-Hydroxyanthranilate => Cinnavalininate. 2 3-Hydroxyanthranilate + 4 Oxygen <=> Cinnavalininate + 2 Superoxide + 2 Hydrogen peroxide + 2 H+ (R02670, EC 1.11.1.21). Catalysed by catalase-peroxidase: katG (KIH39_11180).
Indole-3-acetaldehyde => Indole-3-acetate. Indole-3-acetaldehyde + NAD+ + H2O <=> Indole-3-acetate + NADH + H+ (R02678, EC 1.2.1.3). Catalysed by aldehyde dehydrogenase (NAD+): KIH39_13395, KIH39_03590.
(Indol-3-yl)acetamide => Indole-3-acetate. (Indol-3-yl)acetamide + H2O <=> Indole-3-acetate + Ammonia (R03096, EC 3.5.1.4). Catalysed by amidase: KIH39_12085.
Formylanthranilate => Anthranilate. Formylanthranilate + H2O <=> Formate + Anthranilate (R00988, EC 3.5.1.9). Catalysed by arylformamidase: KIH39_26340.
3-Hydroxykynurenamine => 4,8-Dihydroxyquinoline. 3-Hydroxykynurenamine + Oxygen <=> 4,8-Dihydroxyquinoline + Ammonia + Hydrogen peroxide (R04907, EC 1.4.3.4). Catalysed by monoamine oxidase: KIH39_12150, KIH39_08590.
2-Oxoadipate => Glutaryl-CoA. 2-Oxoadipate + CoA + NAD+ <=> Glutaryl-CoA + CO2 + NADH + H+ (R01933, EC 1.2.1.-). Catalysed by dihydrolipoyl dehydrogenase: lpdA (KIH39_12255), lpdA (KIH39_24645); 2-oxoglutarate dehydrogenase E2 component (dihydrolipoamide succinyltransferase): odhB (KIH39_24640).
Acetoacetyl-CoA => Acetyl-CoA. 2 Acetyl-CoA <=> CoA + Acetoacetyl-CoA (R00238, EC 2.3.1.9). Catalysed by acetyl-CoA C-acetyltransferase: KIH39_03600.
5-Hydroxy-N-formylkynurenine => 5-Hydroxykynurenine. 5-Hydroxy-N-formylkynurenine + H2O <=> 5-Hydroxykynurenine + Formate (R04911, EC 3.5.1.9). Catalysed by arylformamidase: KIH39_26340.
5-Hydroxykynurenine => 5-Hydroxykynurenamine. 5-Hydroxykynurenamine + CO2 <=> 5-Hydroxykynurenine (R04909, EC 4.1.1.28). Catalysed by aromatic-L-amino-acid/L-tryptophan decarboxylase: KIH39_17370.
5-Hydroxykynurenamine => 4,6-Dihydroxyquinoline. 5-Hydroxykynurenamine + H2O + Oxygen <=> 4,6-Dihydroxyquinoline + Ammonia + Hydrogen peroxide + H2O (R04908, EC 1.4.3.4). Catalysed by monoamine oxidase: KIH39_12150, KIH39_08590.
Serotonin => 5-Hydroxyindoleacetaldehyde. Serotonin + H2O + Oxygen <=> 5-Hydroxyindoleacetaldehyde + Ammonia + Hydrogen peroxide (R02908, EC 1.4.3.4). Catalysed by monoamine oxidase: KIH39_12150, KIH39_08590.
5-Hydroxyindoleacetaldehyde => 5-Hydroxyindoleacetate. 5-Hydroxyindoleacetaldehyde + NAD+ + H2O <=> 5-Hydroxyindoleacetate + H+ + NADH (R04903, EC 1.2.1.3). Catalysed by aldehyde dehydrogenase (NAD+): KIH39_13395, KIH39_03590.
Tryptamine => Indole-3-acetaldehyde. Tryptamine + H2O + Oxygen <=> Indole-3-acetaldehyde + Ammonia + Hydrogen peroxide (R02173, EC 1.4.3.4). Catalysed by monoamine oxidase: KIH39_12150, KIH39_08590.
